L-serine biosynthesis in Trichophyton interdigitale MR816

Class: Amino-acid biosynthesis. Proteins placed by automatic annotation (unreviewed entries).

Sub-pathway: L-serine from 3-phospho-D-glycerate
Step 1 of 3: phosphoglycerate dehydrogenase (EC 1.1.1.95). Genes: H109_03561 (A0A059JAU9)
  (2R)-3-phosphoglycerate + NAD(+) = 3-phosphooxypyruvate + NADH + H(+) [RHEA:12641]
Step 1 of 3: phosphoglycerate dehydrogenase (EC 1.1.1.95); 2-oxoglutarate reductase (EC 1.1.1.399). Genes: H109_03312 (A0A059JAK3)
  (2R)-3-phosphoglycerate + NAD(+) = 3-phosphooxypyruvate + NADH + H(+) [RHEA:12641]
  (R)-2-hydroxyglutarate + NAD(+) = 2-oxoglutarate + NADH + H(+) [RHEA:49612]
Step 2 of 3: phosphoserine transaminase (EC 2.6.1.52). Genes: H109_01259 (A0A059JGH4)
  O-phospho-L-serine + 2-oxoglutarate = 3-phosphooxypyruvate + L-glutamate [RHEA:14329]
  4-(phosphooxy)-L-threonine + 2-oxoglutarate = (R)-3-hydroxy-2-oxo-4-phosphooxybutanoate + L-glutamate [RHEA:16573]

Not placed at a step:
Other members. Genes: H109_05067 (A0A059J587)
